Sulfate activation for sulfonation

Organism: Echinochloa crus-galli
Source: Plant Reactome R-ECG-1119529; GO: 3'-phosphoadenosine 5'-phosphosulfate biosynthetic process (GO:0050428)

Inferred computationally, by protein orthology, from the curated rice pathway; names of forms and residue numbers follow that pathway's proteins.

Parent pathway: Inorganic nutrients metabolism

Steps:

(1) sulfate+ATP->diphosphate+adenosine 5'-phosphosulfate
Equation: ATP + SO4(2-) => APS + diphosphate
Compartment: plastid stroma
Enzyme or catalyst: sulfate adenylyltransferase, sulfate adenylyltransferase (ATP) activity (EC 2.7.7.4)
Where:
  SO4(2-) = sulfate
  APS = 5'-adenylyl sulfate(2-)
  sulfate adenylyltransferase = any of Homologues of sulfate adenylyltransferase (LOC_OS03G53230.1), Homologues of sulfate adenylyltransferase (LOC_OS04G02050.1)
  Homologues of sulfate adenylyltransferase (LOC_OS03G53230.1) = any of scaffold20.943, scaffold3.1159, scaffold35.179
  Homologues of sulfate adenylyltransferase (LOC_OS04G02050.1) = any of scaffold353.9, scaffold158.82, scaffold386.20

Genes (6): scaffold158.82, scaffold20.943, scaffold3.1159, scaffold35.179, scaffold353.9, scaffold386.20